Peptidoglycan biosynthesis in Mesobacillus persicus

Class: Cell wall biogenesis. Proteins placed by automatic annotation (unreviewed entries).

Member: D-alanine--D-alanine ligase (EC 6.3.2.4). Genes: ddl (SAMN05192533_12633, A0A1H8KCQ5)
  2 D-alanine + ATP = D-alanyl-D-alanine + ADP + phosphate + H(+) [RHEA:11224]
Member: UDP-N-acetylmuramate dehydrogenase (EC 1.3.1.98). Genes: murB (SAMN05192533_1117, A0A1H8FB08)
  UDP-N-acetyl-alpha-D-muramate + NADP(+) = UDP-N-acetyl-3-O-(1-carboxyvinyl)-alpha-D-glucosamine + NADPH + H(+) [RHEA:12248]
Member: glutamate racemase (EC 5.1.1.3). Genes: murI (SAMN05192533_102256, A0A1H7XMD7)
  L-glutamate = D-glutamate [RHEA:12813]
Member: UDP-N-acetylmuramoyl-L-alanine--D-glutamate ligase (EC 6.3.2.9). Genes: murD (SAMN05192533_11110, A0A1H8FDH7)
  UDP-N-acetyl-alpha-D-muramoyl-L-alanine + D-glutamate + ATP = UDP-N-acetyl-alpha-D-muramoyl-L-alanyl-D-glutamate + ADP + phosphate + H(+) [RHEA:16429]
Member: UDP-N-acetylglucosamine 1-carboxyvinyltransferase (EC 2.5.1.7). Genes: murA (SAMN05192533_11476, A0A1H8H3H3), murA (SAMN05192533_114117, A0A1H8H8V3)
  phosphoenolpyruvate + UDP-N-acetyl-alpha-D-glucosamine = UDP-N-acetyl-3-O-(1-carboxyvinyl)-alpha-D-glucosamine + phosphate [RHEA:18681]
Member: UDP-N-acetylmuramate--L-alanine ligase (EC 6.3.2.8). Genes: murC (SAMN05192533_102439, A0A1H7XZE2)
  UDP-N-acetyl-alpha-D-muramate + L-alanine + ATP = UDP-N-acetyl-alpha-D-muramoyl-L-alanine + ADP + phosphate + H(+) [RHEA:23372]
Member: UDP-N-acetylmuramoyl-L-alanyl-D-glutamate--2,6-diaminopimelate ligase (EC 6.3.2.13). Genes: murE (SAMN05192533_11112, A0A1H8FBZ6)
  UDP-N-acetyl-alpha-D-muramoyl-L-alanyl-D-glutamate + meso-2,6-diaminopimelate + ATP = UDP-N-acetyl-alpha-D-muramoyl-L-alanyl-gamma-D-glutamyl-meso-2,6-diaminopimelate + ADP + phosphate + H(+) [RHEA:23676]
Member: UDP-N-acetylmuramoyl-tripeptide--D-alanyl-D-alanine ligase (EC 6.3.2.10). Genes: murF (SAMN05192533_12632, A0A1H8KCQ8)
  D-alanyl-D-alanine + UDP-N-acetyl-alpha-D-muramoyl-L-alanyl-gamma-D-glutamyl-meso-2,6-diaminopimelate + ATP = UDP-N-acetyl-alpha-D-muramoyl-L-alanyl-gamma-D-glutamyl-meso-2,6-diaminopimeloyl-D-alanyl-D-alanine + ADP + phosphate + H(+) [RHEA:28374]
Member: phospho-N-acetylmuramoyl-pentapeptide-transferase (EC 2.7.8.13). Genes: mraY (SAMN05192533_11111, A0A1H8FBD5)
  UDP-N-acetyl-alpha-D-muramoyl-L-alanyl-gamma-D-glutamyl-meso-2,6-diaminopimeloyl-D-alanyl-D-alanine + di-trans,octa-cis-undecaprenyl phosphate = di-trans,octa-cis-undecaprenyl diphospho-N-acetyl-alpha-D-muramoyl-L-alanyl-D-glutamyl-meso-2,6-diaminopimeloyl-D-alanyl-D-alanine + UMP [RHEA:28386]
Member: undecaprenyldiphospho-muramoylpentapeptide beta-N-acetylglucosaminyltransferase (EC 2.4.1.227). Genes: murG (SAMN05192533_1118, A0A1H8FDC5)
  di-trans,octa-cis-undecaprenyl diphospho-N-acetyl-alpha-D-muramoyl-L-alanyl-D-glutamyl-meso-2,6-diaminopimeloyl-D-alanyl-D-alanine + UDP-N-acetyl-alpha-D-glucosamine = di-trans,octa-cis-undecaprenyl diphospho-[N-acetyl-alpha-D-glucosaminyl-(1->4)]-N-acetyl-alpha-D-muramoyl-L-alanyl-D-glutamyl-meso-2,6-diaminopimeloyl-D-alanyl-D-alanine + UDP + H(+) [RHEA:31227]
Other members. Genes: SAMN05192533_10249 (A0A1H7X555), SAMN05192533_102132 (A0A1H7XD68), SAMN05192533_106184 (A0A1H8BW74), SAMN05192533_106217 (A0A1H8C1D4), SAMN05192533_10751 (A0A1H8CER8), SAMN05192533_11086 (A0A1H8ES23), SAMN05192533_11114 (A0A1H8FCN2), SAMN05192533_11113 (A0A1H8FDZ6), SAMN05192533_111141 (A0A1H8FPY7), SAMN05192533_11470 (A0A1H8H3L7), SAMN05192533_11710 (A0A1H8IE00), SAMN05192533_13018 (A0A1H8KRZ3)
